Coenzyme metabolism > iron-sulfur cluster assembly machinery > mitochondrial ISC system > transfer phase > assembly factor (IBA57)
Musa acuminata, MapMan bin assignment (PLAZA 5.0)

Identifier: 7.11.2.2.4
Parent bin: Coenzyme metabolism > iron-sulfur cluster assembly machinery > mitochondrial ISC system > transfer phase

Genes assigned to this bin (2):
- Ma09_g21450
- Ma10_g08730
